Organism: Furnarius figulus. Proteins placed by automatic annotation (unreviewed entries).

Member: purine-nucleoside phosphorylase (EC 2.4.2.1). Genes: Pnp_0 (FURFIG_R09144, A0A7K5ALM2)
  guanosine + phosphate = alpha-D-ribose 1-phosphate + guanine [RHEA:13233]
  inosine + phosphate = alpha-D-ribose 1-phosphate + hypoxanthine [RHEA:27646]
  2'-deoxyguanosine + phosphate = 2-deoxy-alpha-D-ribose 1-phosphate + guanine [RHEA:27738]
  2'-deoxyinosine + phosphate = 2-deoxy-alpha-D-ribose 1-phosphate + hypoxanthine [RHEA:27750]
Member: purine-nucleoside phosphorylase (EC 2.4.2.1). Genes: Pnp_1 (FURFIG_R15379, A0A7K5BLF4)
  guanosine + phosphate = alpha-D-ribose 1-phosphate + guanine [RHEA:13233]
  inosine + phosphate = alpha-D-ribose 1-phosphate + hypoxanthine [RHEA:27646]
  2'-deoxyinosine + phosphate = 2-deoxy-alpha-D-ribose 1-phosphate + hypoxanthine [RHEA:27750]
  2'-deoxyguanosine + phosphate = 2-deoxy-alpha-D-ribose 1-phosphate + guanine [RHEA:27738]

Pathway: purine nucleoside salvage (purine metabolism) in Furnarius figulus.
